Protein modification > phosphorylation > TKL protein kinase superfamily > receptor-like protein kinase (RLCK-II)
Triticum dicoccoides, MapMan bin assignment (PLAZA 5.0)

Identifier: 18.4.1.33
Parent bin: Protein modification > phosphorylation > TKL protein kinase superfamily

Genes assigned to this bin (2):
- LOC119277418 (probable serine/threonine-protein kinase PBL1)
- LOC119269419 (probable serine/threonine-protein kinase PBL1)
